Organism: Pan troglodytes

Receptors in cell-cell communication lists:
CD177: listed by ConnectomeDB2025; inferred from the human pair; PMID 17580308
CD38: listed by ConnectomeDB2025; inferred from the human pair; PMID 9551996
ITGAV: listed by ConnectomeDB2025; inferred from the human pair; PMID 7542249
ITGB3: listed by ConnectomeDB2025; inferred from the human pair; PMID 7542249
[this ligand]: listed by ConnectomeDB2025; inferred from the human pair; PMID 8702505

Ligand: PECAM1